One subsystem of EMBL GEMs Phycicoccus jejuensis NRRL B 24460, a genome-scale metabolic model of Phycicoccus jejuensis NRRL B 24460: 15 reactions and 13 genes.
The model file names no subsystems; reactions are grouped by the subsystem or pathway that their identifiers have in BiGG, VMH, KEGG or MetaCyc, so a group may be only a fragment of its pathway.

reaction | equation | compartment | EC | gene rule | PMID
Folate reductase | NADPH + Folate => 7,8-Dihydrofolate + NADP+ | cytosol | 1.5.1.3 | WP_030527337.1 | -
Glycolaldehyde dehydrogenase | Glycolaldehyde + H2O + NAD+ => Glycolate + 2 H+ + NADH | cytosol | 1.2.1.21 | WP_030527715.1 | -
2-amino-4-hydroxy-6-hydroxymethyldihydropteridine diphosphokinase | ATP + 2 Amino 4 hydroxy 6 hydroxymethyl 7 8 dihydropteridine => AMP + H+ + 2 Amino 4 hydroxy 6 hydroxymethyl 7 8 dihydropteridine diphosphate | cytosol | - | WP_051750183.1 | -
Dihydropteroate synthase | 4-Aminobenzoate + 2 Amino 4 hydroxy 6 hydroxymethyl 7 8 dihydropteridine diphosphate => Dihydropteroate + Diphosphate | cytosol | 2.5.1.15 | WP_030526643.1 or WP_030526960.1 | -
Aminomethyltransferase | 5-Formyltetrahydrofolate + H+ => H2O + 5,10-Methenyltetrahydrofolate | cytosol | 2.1.2.10 | WP_030528211.1 or WP_036830036.1 | -
Methenyltetrahydrofolate cyclohydrolase | H2O + 5,10-Methenyltetrahydrofolate <=> 10-Formyltetrahydrofolate + H+ | cytosol | 3.5.4.9 | WP_030528734.1 or WP_051750674.1 | -
Formyltetrahydrofolate deformylase | 10-Formyltetrahydrofolate + H2O => Formate + H+ + 5,6,7,8-Tetrahydrofolate | cytosol | 3.5.1.10 | WP_030529584.1 | -
Formate-tetrahydrofolate ligase | ATP + Formate + 5,6,7,8-Tetrahydrofolate => 10-Formyltetrahydrofolate + ADP + Phosphate | cytosol | 6.3.4.3 | WP_051750674.1 | -
Glycine Cleavage System | Glycine + NAD+ + 5,6,7,8-Tetrahydrofolate => CO2 + 5,10-Methylenetetrahydrofolate + NADH + Ammonium | cytosol | 2.1.2.10 | WP_030529152.1 | -
Methylenetetrahydrofolate dehydrogenase (NADP) | 5,10-Methylenetetrahydrofolate + NADP+ <=> 5,10-Methenyltetrahydrofolate + NADPH | cytosol | 1.5.1.5 | WP_030528734.1 | -
Tetrahydrofolate aminomethyltransferase | H2O + 5,10-Methenyltetrahydrofolate => 5-Formyltetrahydrofolate + H+ | cytosol | 2.1.2.10 | - | -
Methylenetetrahydrofolate dehydrogenase  NAD | 5,10-Methylenetetrahydrofolate + NAD+ => 5,10-Methenyltetrahydrofolate + NADH | cytosol | 1.5.1.15 | WP_030528734.1 | -
5,10-methylenetetrahydrofolate reductase (NADH) | 2 H+ + 5,10-Methylenetetrahydrofolate + NADH => 5-Methyltetrahydrofolate + NAD+ | cytosol | 1.5.1.20 | WP_051750656.1 | -
5,10-methylenetetrahydrofolate reductase (NADH) | H+ + 5,10-Methylenetetrahydrofolate + NADH => 5-Methyltetrahydrofolate + NAD+ | cytosol | 1.5.1.20 | WP_051750656.1 | -
5 10 methylenetetrahydrofolatereductase  NADPH | 2 H+ + 5,10-Methylenetetrahydrofolate + NADPH => 5-Methyltetrahydrofolate + NADP+ | cytosol | 1.5.1.20 | WP_051750656.1 or WP_051750672.1 | -

Subsystem: Folate Metabolism